# Integrated stress response (ISR) signaling pathway - Pseudomonas tolaasii
KEGG pathway ptol04156
Organism: Pseudomonas tolaasii (Prokaryotes > Bacteria > other Gammaproteobacteria > Pseudomonas)
Projected from a reference pathway through KEGG orthologs, so not all of it need apply to this organism.
Only part of this genome's gene assignments is listed here.
Class: Cellular Processes > Cell growth and death

Genes
  dnaK (I7845_24860): molecular chaperone DnaK [K04043]
  groL (I7845_23435): chaperonin GroEL [K04077; EC 5.6.1.7]
  htpG (I7845_08925): molecular chaperone HtpG [K04079]
